# Protein homeostasis > ubiquitin-proteasome system > ubiquitin-fold protein conjugation > UBQ conjugation (ubiquitylation) > E2 ubiquitin-conjugating enzyme activities > E2 ubiquitin-conjugating enzyme *(UBC27)

Organism: Solanum tuberosum
Source: MapMan bin assignment (Mercator4 v7, UniTato)

Genes assigned to this bin (1):
- Soltu.DM.06G027900

Identifier: 19.2.2.1.3.6
Parent bin: Protein homeostasis > ubiquitin-proteasome system > ubiquitin-fold protein conjugation > UBQ conjugation (ubiquitylation) > E2 ubiquitin-conjugating enzyme activities
